# Cytoskeleton in muscle cells - Verticillium dahliae
KEGG pathway vda04820
Organism: Verticillium dahliae (Eukaryotes > Fungi > Ascomycetes > Sordariomycetes)
Genes are placed on KEGG's reference pathway by orthology. The organism may not use every step.
Class: Cellular Processes > Cell motility

Genes
  VDAG_02927: calcium-transporting ATPase [K01539; EC 7.2.2.13]
  VDAG_01900: myosin-11 [K10352]
  VDAG_01574: F-actin-capping protein subunit alpha [K10364]
  VDAG_04499: F-actin-capping protein subunit beta [K10365]
  VDAG_03029: enolase [K01689; EC 4.2.1.11]
  VDAG_08850: AMP deaminase [K01490; EC 3.5.4.6]
